Carbohydrate metabolism > gluconeogenesis
Zostera marina, MapMan bin assignment (PLAZA 5.0)

Identifier: 3.10
Parent bin: Carbohydrate metabolism
Child terms with annotated genes: Carbohydrate metabolism > gluconeogenesis > phosphoenolpyruvate carboxykinase (1); Carbohydrate metabolism > gluconeogenesis > pyruvate orthophosphate dikinase activity (4); Carbohydrate metabolism > gluconeogenesis > cytosolic fructose-1,6-bisphosphatase (1)

Carbohydrate metabolism > gluconeogenesis > phosphoenolpyruvate carboxykinase (1):
Zosma04g21090

Carbohydrate metabolism > gluconeogenesis > pyruvate orthophosphate dikinase activity (4):
- Zosma02g25610
- Zosma03g32050
- Zosma06g30270
- Zosma01g20510

Carbohydrate metabolism > gluconeogenesis > cytosolic fructose-1,6-bisphosphatase (1):
- Zosma04g23850
